# FoxO signaling pathway - Aethina tumida (small hive beetle)
KEGG pathway atd04068
Organism: Aethina tumida (small hive beetle) (Eukaryotes > Animals > Insects > Coleoptera)
Projected from a reference pathway through KEGG orthologs, so not all of it need apply to this organism.
Class: Environmental Information Processing > Signal transduction

Interactions and regulation (reference wiring, genes placed by orthology)
  Key: -> activation, -| inhibition, => induced expression, =| repressed expression, --- binding, -+- dissociation, ..> indirect effect, -/- lost interaction, ... state change.
  babo -> Smox
  ADP -> 109604536 [STK11]
  109604536 [STK11] -> AMPKalpha/alc; foxo (phosphorylation)
  AMPKalpha/alc -> foxo (phosphorylation)
  AMP -> 109604536 [STK11]
  Med -> Smox
  bsk -> foxo (phosphorylation)
  109593930 [NLK] -| foxo (phosphorylation)
  109599344 [HOMER] -> Pi3K92E/Pi3K21B (indirect effect)
  Pi3K92E/Pi3K21B -> Phosphatidylinositol-3,4,5-trisphosphate
  Phosphatidylinositol-3,4,5-trisphosphate -> Pdk1
  Pdk1 -> 109597971 [AKT] (phosphorylation)
  109597971 [AKT] -| foxo (phosphorylation)
  chico -> Pi3K92E/Pi3K21B
  Pten -| Phosphatidylinositol-3,4,5-trisphosphate (dephosphorylation)
  109598240 [CSNK1E] -> foxo (phosphorylation)
  p38b -> foxo (phosphorylation)
  109608543 [CDK2] -| foxo (phosphorylation)
  109601444 [PRMT1]/126264247 [PRMT1] -> foxo (methylation)
  Usp7 -| foxo
  foxo => 109609179 [CCNB2]/109605938 [CCNB3]; 109601059 [CCND2]; 109608789 [CCNG2]; 109594574 [CDKN1B]; polo/109599911 [PLK4]; Gadd45; BNIP3; Atg12; 109600899 [GABARAP]; Cat group (Cat, 109605005 [katE], 109606578 [katE], 109606579 [katE]); 109597980 [SOD2]/109604517 [SOD2]; tefu; 109595928 [pckA]; 109606751 [FBXO25_32]
  Egfr -> drk
  drk -> Sos
  Sos -> Ras85D
  Ras85D -> 109597407 [BRAF]/109597414 [BRAF]
  109597407 [BRAF]/109597414 [BRAF] -> 109595060 [MAP2K1]/109609505 [MAP2K1] (phosphorylation)
  109595060 [MAP2K1]/109609505 [MAP2K1] -> rl (phosphorylation)
  rl -| foxo (phosphorylation)

Genes
  Pi3K92E (109603537): phosphatidylinositol 4,5-bisphosphate 3-kinase catalytic subunit delta isoform [K00922; EC 2.7.1.153]
  Pten (109597493): phosphatidylinositol 3,4,5-trisphosphate 3-phosphatase and dual-specificity protein phosphatase PTEN isoform X1 [K01110; EC 3.1.3.16, 3.1.3.48, 3.1.3.67]
  109595928: phosphoenolpyruvate carboxykinase [GTP]-like isoform X1 [K01596; EC 4.1.1.32]
  109608543: cyclin-dependent kinase 2 [K02206; EC 2.7.11.22]
  Pi3K21B (109595073): phosphoinositide-3-kinase regulatory subunit alpha/beta/delta [K02649]
  Sos (109597854): protein son of sevenless [K03099]
  Cat (109594103): catalase-like [K03781; EC 1.11.1.6]
  109605005: catalase-like [K03781; EC 1.11.1.6]
  109606578: catalase-like [K03781; EC 1.11.1.6]
  109606579: catalase-like [K03781; EC 1.11.1.6]
  Skp2 (109596184): S-phase kinase-associated protein 2 isoform X2 [K03875]
  Egfr (109595878): epidermal growth factor receptor isoform X2 [K04361; EC 2.7.10.1]
  drk (109608829): growth factor receptor-bound protein 2 [K04364]
  109597407: raf homolog serine/threonine-protein kinase Raf [K04365; EC 2.7.11.1]
  109597414: raf homolog serine/threonine-protein kinase Raf-like [K04365; EC 2.7.11.1]
  109595060: dual specificity mitogen-activated protein kinase kinase dSOR1 [K04368; EC 2.7.12.2]
  109609505: dual specificity mitogen-activated protein kinase kinase dSOR1-like [K04368; EC 2.7.12.2]
  rl (109603469): mitogen-activated protein kinase 1 [K04371; EC 2.7.11.24]
  Gadd45 (109595697): growth arrest and DNA-damage-inducible protein [K04402]
  bsk (109597490): stress-activated protein kinase JNK isoform X1 [K04440; EC 2.7.11.24]
  p38b (109600802): mitogen-activated protein kinase p38b [K04441; EC 2.7.11.24]
  109597971: RAC serine/threonine-protein kinase [K04456; EC 2.7.11.1]
  109593930: serine/threonine-protein kinase NLK-like isoform X2 [K04468; EC 2.7.11.24]
  nej (109596465): CREB-binding protein isoform X1 [K04498; EC 2.3.1.48]
  Med (109598093): mothers against decapentaplegic homolog 4 isoform X2 [K04501]
  109597980: superoxide dismutase [Mn] 1, mitochondrial [K04564; EC 1.15.1.1]
  109604517: superoxide dismutase [Mn], mitochondrial-like [K04564; EC 1.15.1.1]
  babo (109596445): TGF-beta receptor type-1 isoform X1 [K04674; EC 2.7.11.30]
  tefu (109609308): serine-protein kinase ATM [K04728; EC 2.7.11.1]
  Pdk1 (109596747): 3-phosphoinositide-dependent protein kinase 1 [K06276; EC 2.7.11.1]
  109594574: cyclin-dependent kinase inhibitor 1B [K06624]
  polo (109604358): serine/threonine-protein kinase polo [K06631; EC 2.7.11.21]
  AMPKalpha (109609163): 5'-AMP-activated protein kinase catalytic subunit alpha-2 [K07198; EC 2.7.11.31]
  alc (109609432): 5'-AMP-activated protein kinase, regulatory beta subunit [K07199]
  109604536: serine/threonine-protein kinase STK11 isoform X2 [K07298; EC 2.7.11.1]
  Ras85D (109602915): ras-like protein 1 [K07827]
  Atg12 (109597942): autophagy protein 12-like [K08336]
  109600899: gamma-aminobutyric acid receptor-associated protein [K08341]
  109599911: serine/threonine-protein kinase PLK4-like [K08863; EC 2.7.11.21]
  109598240: casein kinase I isoform X1 [K08960; EC 2.7.11.1]
  foxo (109603279): forkhead box protein O3 [K09408]
  109608789: cyclin G2 [K10146]
  109601059: G1/S-specific cyclin-D2 [K10151]
  109606751: F-box only protein 25 isoform X1 [K10305]
  Sirt1 (109596596): NAD-dependent protein deacetylase sirtuin-1 [K11411; EC 2.3.1.286]
  109601444: protein arginine N-methyltransferase 1-like [K11434; EC 2.1.1.319]
  126264247: protein arginine N-methyltransferase 1-like [K11434; EC 2.1.1.319]
  Usp7 (109598246): ubiquitin carboxyl-terminal hydrolase 7 isoform X1 [K11838; EC 3.4.19.12]
  109599344: homer [K15010]
  BNIP3 (109608299): BCL2/adenovirus E1B 19 kDa protein-interacting protein 3 [K15464]
  chico (109598230): insulin receptor substrate 1 [K16172]
  109609179: G2/mitotic-specific cyclin-B [K21770]
  109605938: G2/mitotic-specific cyclin-B3 [K21771]
  Smox (109598083): mothers against decapentaplegic homolog 3 [K23605]
